Path2Models BMID000000141837: Chloroalkane and chloroalkene degradation
Organism: Caldicellulosiruptor kronotskyensis (strain DSM 18902 / VKM B-2412 / 2002)
1 reaction and 3 genes.
The model assigns no subsystems; reactions are grouped by the KEGG pathway of their KEGG reaction, so a group may be only a fragment of its pathway. Arrows are two-way because the pipeline did not curate directions.

- 2 H(+) + reduced ferredoxin + H2O + ATP + acetylene ⇌ oxidized ferredoxin + ADP + phosphate + ethene in the intracellular. reduced ferredoxin:acetylene oxidoreductase (ATP-hydrolysing) (EC 1.18.6.1), encoded by Calkro_2119 or Calkro_2120 or Calkro_2123.